Organism: Ananas comosus
Source: MapMan bin assignment (PLAZA 5.0)

Genes assigned to this bin (1):
- LOC109703483 (cell division cycle 5-like protein)

MapMan bin: RNA processing > pre-mRNA splicing > spliceosome-associated non-snRNP MOS4-associated complex (MAC) > core components > component CDC5/MAC1
Identifier: 16.2.5.1.2
Parent bin: RNA processing > pre-mRNA splicing > spliceosome-associated non-snRNP MOS4-associated complex (MAC) > core components
